MapMan bin: External stimuli response > pathogen
Species: Oryza sativa ssp. japonica
Database: MapMan bin assignment (PLAZA 5.0)
Identifier: 26.9
Parent bin: External stimuli response
Child terms with annotated genes: External stimuli response > pathogen > pattern-triggered immunity (PTI) network (25); External stimuli response > pathogen > effector-triggered immunity (ETI) network (11); External stimuli response > pathogen > defense mechanisms (51)

External stimuli response > pathogen > pattern-triggered immunity (PTI) network (25):
LOC4348733 LOC9270011 LOC4329463 LOC4334605 LOC4326402 LOC4331163 LOC4344400 LOC4347773 LOC4336035 LOC4332405 LOC4343798 LOC4337593 CEBIP LOC4344785 LOC4344229 LOC9267322 LOC4340544 LOC4326523 LOC4331518 LOC4345267 LYP2 LOC4346173 LOC4344796 LOC4337016 LOC4335687

External stimuli response > pathogen > effector-triggered immunity (ETI) network (11):
LOC4337344, LOC4349988, LOC4335624, LOC4337345, LOC4346097, LOC4346962, LOC4352659, LOC4329567, LOC4331822, LOC4333216, LOC4334782

External stimuli response > pathogen > defense mechanisms (51):
TGA2.2, LOC4329134, LOC4327518, LOC4326907, LOC4333192, LOC4327315, LOC107276475, LOC4351085, LOC4328487, LOC4337550, PGIP2, LOC4335948, LOC4325688, LOC4351074, LOC4340708, LOC107276263, LOC4329687, LOC4343645, LOC4327561, LOC4346682, LOC4334299, LOC9269340, LOC4330051, LOC9266109, OsPDF1.2,
LOC107276062, LOC107277757, LOC136356687, LOC4351072, Os03g0823900, LOC107278071, LOC4335120, LOC4349222, Os02g0172000, LOC9272551, LOC4344349, LOC4337551, LOC107276160, DEFL4, LOC4352498, LOC4331501, OsVQ31, LOC4337549, LOC9272722, LOC4352447, LOC4338474, DEFL10, Os11g0379251, LOC4339092, LOC4327296,
LOC4352496
